# Multi-process regulation > calcium-dependent signalling > CBL-CIPK calcium sensor and kinase complex > CBL-dependent protein kinase (CIPK)

Organism: Solanum lycopersicum
Source: MapMan bin assignment (PLAZA 5.0)

Genes assigned to this bin (29):
CIPK11 CIPK2 CIPK6 LOC101243894 LOC101247430 LOC101247723 LOC101248263 LOC101249805 LOC101250367 LOC101251538 LOC101254823 LOC101255701 LOC101256293 LOC101257694 LOC101258032 LOC101258333 LOC101259941 LOC101259992 LOC101261122 LOC101264440 LOC101264555 LOC101265432 LOC101268207 Solyc06g050290.1 Solyc06g068450.3
Solyc09g042660.4 Solyc09g083090.4 Solyc10g085450.3 Solyc12g009570.3

Identifier: 27.7.6.2
Parent bin: Multi-process regulation > calcium-dependent signalling > CBL-CIPK calcium sensor and kinase complex
